Hexose metabolism in Streptomyces asoensis

Class: Carbohydrate metabolism. Proteins placed by automatic annotation (unreviewed entries).

Member: aldose 1-epimerase (EC 5.1.3.3). Genes: G9272_14835 (A0A6M4WMU0)
  alpha-D-glucose = beta-D-glucose [RHEA:10264]
